Organism: Chinchilla lanigera
Source: Rat Genome Database Pathway Ontology annotations
Evidence codes: ISO sequence orthology

Genes annotated directly: ISO from SMPDB (20):
- Alox12b (arachidonate 12-lipoxygenase, 12R type)
- Alox15 (arachidonate 15-lipoxygenase)
- Alox15b (arachidonate 15-lipoxygenase type B)
- Alox5 (arachidonate 5-lipoxygenase)
- Cbr1 (carbonyl reductase 1)
- Ephx2 (epoxide hydrolase 2)
- Ggt1 (gamma-glutamyltransferase 1)
- Gpx1 (glutathione peroxidase 1)
- LOC102026028 (cytochrome P450 2E1)
- LOC102028874 (cytochrome P450 2U1)
- Lta4h (leukotriene A4 hydrolase)
- Ltc4s (leukotriene C4 synthase)
- Pla2g4b (phospholipase A2 group IVB)
- Prxl2b (peroxiredoxin like 2B)
- Ptgds (prostaglandin D2 synthase)
- Ptges (prostaglandin E synthase)
- Ptgis (prostaglandin I2 synthase)
- Ptgs1 (prostaglandin-endoperoxide synthase 1)
- Ptgs2 (prostaglandin-endoperoxide synthase 2)
- Tbxas1 (thromboxane A synthase 1)

Pathway: diclofenac pharmacodynamics pathway
The pathway of diclofenac-target interaction and of the biochemical or physiological responses to drug. The drug is used for the treatment of various joint diseases and in pain management. Genetic variations can cause differences in the response of the organism to the drug.
Identifier: PW:0002087
Parent terms: is a diclofenac drug pathway
